Regulated Necrosis

Organism: Caenorhabditis elegans
Source: Reactome R-CEL-5218859; GO: programmed necrotic cell death (GO:0097300)

Inferred computationally, by protein orthology, from the curated human pathway; names of forms and residue numbers follow that pathway's proteins.

Parent pathway: Programmed Cell Death
Child pathways:
- Pyroptosis
- RIPK1-mediated regulated necrosis

Evidence (PubMed): 32244433, 23770045, 15711936, 24452471, 24563506, 17431418

Genes (sub-pathways included) (6): Y53F4B.1, cdc-37, cyc-2.1, cyc-2.2, hmg-1.1, hsp-90